Transport in Tatumella saanichensis NML 06 3099
Subsystem of EMBL GEMs Tatumella saanichensis NML 06 3099, a genome-scale metabolic model of Tatumella saanichensis NML 06 3099. It holds 85 reactions and 102 genes.
The model file names no subsystems; reactions are grouped by the subsystem or pathway that their identifiers have in BiGG, VMH, KEGG or MetaCyc, so a group may be only a fragment of its pathway.

reaction | equation | compartment | EC | gene rule | PMID
2  hydroxymethyl phenol transport inout via proton symport | H+ [extracellular space] + 2 Hydroxymethyl phenol [extracellular space] <=> H+ [cytosol] + 2 Hydroxymethyl phenol [cytosol] | several | - | - | -
2 Phosphoglycolate transport inout via proton symport | H+ [extracellular space] + 2-Phosphoglycolate [extracellular space] <=> 2-Phosphoglycolate [cytosol] + H+ [cytosol] | several | - | - | -
4-hydroxy-L-threonine transport | 4-Hydroxy-L-threonine [extracellular space] <=> 4-Hydroxy-L-threonine [periplasm] | several | - | WP_029684703.1 or WP_029684992.1 or WP_029685942.1 or WP_029686684.1 | -
Adenosine transport in via proton symport | Adenosine [extracellular space] + H+ [extracellular space] => Adenosine [cytosol] + H+ [cytosol] | several | - | WP_029684776.1 or WP_029684918.1 | -
L-arabinose transport via proton symport | L-Arabinose [extracellular space] + H+ [extracellular space] <=> L-Arabinose [cytosol] + H+ [cytosol] | several | - | WP_029686493.1 | -
L-aspartate transport via ABC system | ATP [cytosol] + H2O [cytosol] + L-Aspartate [extracellular space] => ADP [cytosol] + L-Aspartate [cytosol] + H+ [cytosol] + Phosphate [cytosol] | several | 3.6.3.21 | WP_029687331.1 and WP_029687332.1 and WP_029687333.1 and WP_029687335.1 | -
L aspartate reversible transport via proton symport | L-Aspartate [extracellular space] + H+ [extracellular space] <=> L-Aspartate [cytosol] + H+ [cytosol] | several | - | WP_029686485.1 | -
Cadminum transport out via antiport | Cadmium [cytosol] + H+ [extracellular space] + Potassium [extracellular space] => H+ [cytosol] + Potassium [cytosol] + Cadmium [extracellular space] | several | - | - | -
Cellobiose transport via PEP:Pyr PTS | Phosphoenolpyruvate [cytosol] + Cellobiose [extracellular space] => Pyruvate [periplasm] + 6pgg c [cytosol] | several | - | WP_029684409.1 | -
Citrate transport via acetate antiport | Acetate [cytosol] + Citrate [extracellular space] => Citrate [cytosol] + Acetate [extracellular space] | several | - | WP_051150907.1 | -
Citrate transport in via Ca complex | Calcium [extracellular space] + Citrate [extracellular space] + H+ [extracellular space] => Calcium [cytosol] + Citrate [cytosol] + H+ [cytosol] | several | - | WP_029684940.1 | -
L-carnitine transport via ABC system | ATP [cytosol] + H2O [cytosol] + L-Carnitine [extracellular space] => ADP [cytosol] + L-Carnitine [cytosol] + H+ [cytosol] + Phosphate [cytosol] | several | - | - | -
Cytosine transport in via proton symport | Cytosine [extracellular space] + H+ [extracellular space] => Cytosine [cytosol] + H+ [cytosol] | several | - | WP_029684918.1 or WP_029685660.1 or WP_051150777.1 | -
Copper transport via ABC system | ATP [cytosol] + H2O [cytosol] + Cu2+ [extracellular space] => ADP [cytosol] + Cu2+ [cytosol] + H+ [cytosol] + Phosphate [cytosol] | several | 3.6.3.4 | - | -
Cytidine transport in via proton symport | Cytidine [extracellular space] + H+ [extracellular space] => Cytidine [cytosol] + H+ [cytosol] | several | - | WP_029684776.1 | -
D-alanine transport via proton symport | D-Alanine [extracellular space] + H+ [extracellular space] <=> D-Alanine [cytosol] + H+ [cytosol] | several | - | WP_029684961.1 | -
Dodecanoate transport via proton symport | Dodecanoate (n-C12:0) [periplasm] + H+ [periplasm] => Dodecanoate (n-C12:0) [cytosol] + H+ [cytosol] | several | - | WP_071846666.1 | -
D-serine transport via proton symport | H+ [extracellular space] + D-Serine [extracellular space] <=> H+ [cytosol] + D-Serine [cytosol] | several | - | WP_029684961.1 | -
Ethanolamine transport inout via proton symport | Ethanolamine [extracellular space] + H+ [extracellular space] => Ethanolamine [cytosol] + H+ [cytosol] | several | - | WP_029686396.1 | -
Iron (II) transport via ABC system | ATP [cytosol] + H2O [cytosol] + Fe2+ [extracellular space] => ADP [cytosol] + Fe2+ [cytosol] + H+ [cytosol] + Phosphate [cytosol] | several | - | WP_029687066.1 | -
Ferric iron uptake, plasma membrane | Fe3+ [extracellular space] => Fe3+ [cytosol] | several | - | WP_029684955.1 and WP_029684956.1 and WP_029684957.1 | -
D-fructose transport via PEP:Pyr PTS | Phosphoenolpyruvate [cytosol] + D-Fructose [extracellular space] => D-Fructose 1-phosphate [cytosol] + Pyruvate [cytosol] | several | - | WP_029684759.1 and WP_029684760.1 and WP_029686606.1 and WP_029686608.1 | -
D-galactonate transport via proton symport, reversible | D-Galactonate [extracellular space] + H+ [extracellular space] <=> D-Galactonate [cytosol] + H+ [cytosol] | several | - | WP_051150931.1 | -
D galactose transport in via proton symport | D-Galactose [extracellular space] + H+ [extracellular space] => D-Galactose [cytosol] + H+ [cytosol] | several | - | WP_029684340.1 or WP_029686493.1 | -
D-galacturonate transport via proton symport, reversible | D-Galacturonate [extracellular space] + H+ [extracellular space] <=> D-Galacturonate [cytosol] + H+ [cytosol] | several | - | WP_029685164.1 or WP_051150931.1 | -
D-glucosamine transport via PEP:Pyr PTS | Phosphoenolpyruvate [cytosol] + D-Glucosamine [extracellular space] => D-Glucosamine 6-phosphate [cytosol] + Pyruvate [cytosol] | several | - | WP_029684399.1 and WP_029684400.1 and WP_029684401.1 and WP_029684759.1 and WP_029684760.1 | -
D-gluconate transport via proton symport, reversible | D-Gluconate [extracellular space] + H+ [extracellular space] <=> D-Gluconate [cytosol] + H+ [cytosol] | several | - | WP_029686131.1 or WP_038027269.1 | -
D-glucose transport via PEP:Pyr PTS | Phosphoenolpyruvate [cytosol] + D-Glucose [extracellular space] => D-Glucose 6-phosphate [cytosol] + Pyruvate [cytosol] | several | - | WP_029684399.1 and WP_029684400.1 and WP_029684401.1 and WP_029684759.1 and WP_029684760.1 | -
D-glucuronate transport via proton symport, reversible | D-Glucuronate [extracellular space] + H+ [extracellular space] <=> D-Glucuronate [cytosol] + H+ [cytosol] | several | - | WP_029685164.1 or WP_051150931.1 | -
L-glutamine transport via ABC system | ATP [cytosol] + H2O [cytosol] + L-Glutamine [extracellular space] => ADP [cytosol] + L-Glutamine [cytosol] + H+ [cytosol] + Phosphate [cytosol] | several | 3.6.3.21 | (WP_029685662.1 and WP_029686701.1 and WP_029686703.1) or (WP_029686356.1 and WP_029686357.1 and WP_029686358.1) | -
L-glutamate transport via ABC system | ATP [cytosol] + H2O [cytosol] + L-Glutamate [extracellular space] => ADP [cytosol] + L-Glutamate [cytosol] + H+ [cytosol] + Phosphate [cytosol] | several | 3.6.3.21 | (WP_029685662.1 and WP_029685664.1) or (WP_029687331.1 and WP_029687332.1 and WP_029687333.1 and WP_029687335.1) | -
L glutamate transport via proton symport  reversible | L-Glutamate [extracellular space] + H+ [extracellular space] <=> L-Glutamate [cytosol] + H+ [cytosol] | several | - | WP_029686485.1 | -
Glycine betaine transport via proton symport, reversible | Glycine betaine [extracellular space] + H+ [extracellular space] <=> Glycine betaine [cytosol] + H+ [cytosol] | several | - | - | -
Sn-Glycerol 3-phosphate transport via ABC system | ATP [cytosol] + H2O [cytosol] + Glycerol 3-phosphate [extracellular space] => ADP [cytosol] + Glycerol 3-phosphate [cytosol] + H+ [cytosol] + Phosphate [cytosol] | several | 3.6.3.20 | WP_029685346.1 and WP_029685347.1 and WP_029685348.1 and WP_029685349.1 | -
Hexadecanoate transport via proton symport | H+ [periplasm] + Hexadecanoate (n-C16:0) [periplasm] => H+ [cytosol] + Hexadecanoate (n-C16:0) [cytosol] | several | - | WP_029684383.1 | -
Hexanesulfonate transport via ABC system | ATP [cytosol] + H2O [cytosol] + Hexanesulfonate [extracellular space] => ADP [cytosol] + H+ [cytosol] + Phosphate [cytosol] + Hexanesulfonate [cytosol] | several | - | - | -
Mercury transport | Hg2+ [extracellular space] <=> Hg2+ [cytosol] | several | - | - | -
L-histidine transport via ABC system | ATP [cytosol] + H2O [cytosol] + L-Histidine [extracellular space] => ADP [cytosol] + H+ [cytosol] + L-Histidine [cytosol] + Phosphate [cytosol] | several | 3.6.3.21 | WP_029687436.1 and WP_029687437.1 and WP_029687439.1 and WP_029687440.1 | -
L histidine reversible transport via proton symport | H+ [extracellular space] + L-Histidine [extracellular space] <=> H+ [cytosol] + L-Histidine [cytosol] | several | - | WP_029684641.1 | -
Ydroxyphenylacetate transport in via proton symporter | H+ [extracellular space] + 4-Hydroxyphenylacetate [extracellular space] <=> H+ [cytosol] + 4-Hydroxyphenylacetate [cytosol] | several | - | - | -
Hydroquinone transport inout via proton symport | H+ [extracellular space] + Hydroquinone [extracellular space] <=> H+ [cytosol] + Hydroquinone [cytosol] | several | - | - | -
L isoleucine reversible transport via proton symport | H+ [extracellular space] + L-Isoleucine [extracellular space] <=> H+ [cytosol] + L-Isoleucine [cytosol] | several | - | WP_029686388.1 | -
Inosine transport in via proton symport | H+ [extracellular space] + Inosine [extracellular space] => H+ [cytosol] + Inosine [cytosol] | several | - | WP_029684918.1 | -
Inositol transport in via proton symport | H+ [extracellular space] + Myo-Inositol [extracellular space] <=> H+ [cytosol] + Myo-Inositol [cytosol] | several | - | WP_029684953.1 | -
L leucine reversible transport via proton symport | H+ [extracellular space] + L-Leucine [extracellular space] <=> H+ [cytosol] + L-Leucine [cytosol] | several | - | WP_029686388.1 | -
L-leucine transport in via sodium symport | L-Leucine [periplasm] + Sodium [periplasm] <=> L-Leucine [cytosol] + Sodium [cytosol] | several | - | WP_029686388.1 | -
L LACt3 | L-Lactate [cytosol] + H+ [extracellular space] => H+ [cytosol] + L-Lactate [extracellular space] | several | - | WP_029687275.1 | -
L lysine transport out via proton antiport reversible | L-Lysine [cytosol] + H+ [extracellular space] => H+ [cytosol] + L-Lysine [extracellular space] | several | - | WP_029685437.1 | -
D-mannose transport via PEP:Pyr PTS | Phosphoenolpyruvate [cytosol] + D-Mannose [extracellular space] => D-Mannose 6-phosphate [cytosol] + Pyruvate [cytosol] | several | - | WP_029684399.1 and WP_029684400.1 and WP_029684401.1 and WP_029684759.1 and WP_029684760.1 | -
L-methionine transport via ABC system | ATP [cytosol] + H2O [cytosol] + L-Methionine [extracellular space] => ADP [cytosol] + H+ [cytosol] + L-Methionine [cytosol] + Phosphate [cytosol] | several | - | WP_029685230.1 and WP_029685231.1 and WP_029685232.1 | -
Magnesium transport in/out via permease (no H+) | Magnesium [extracellular space] => Magnesium [cytosol] | several | - | WP_029684708.1 or WP_029685514.1 | -
Manganese transport via ABC system | ATP [cytosol] + H2O [cytosol] + Mn2+ [extracellular space] => ADP [cytosol] + H+ [cytosol] + Mn2+ [cytosol] + Phosphate [cytosol] | several | 3.6.3.35 | WP_029685715.1 and WP_029685716.1 and WP_051150860.1 | -
Sodium proton antiporter (H:NA is 2) | Sodium [cytosol] + 2 H+ [extracellular space] => 2 H+ [cytosol] + Sodium [extracellular space] | several | - | WP_029684578.1 | -
Nickel transport via ABC system | ATP [cytosol] + H2O [cytosol] + Nickel [extracellular space] => ADP [cytosol] + H+ [cytosol] + Nickel [cytosol] + Phosphate [cytosol] | several | 3.6.3.24 | - | -
Nitrate transport in via proton symport | H+ [extracellular space] + Nitrate [extracellular space] => H+ [cytosol] + Nitrate [cytosol] | several | - | WP_029685895.1 | -
Octadecanoate transport via proton symport | H+ [periplasm] + Octadecanoate (n-C18:0) [periplasm] => H+ [cytosol] + Octadecanoate (n-C18:0) [cytosol] | several | - | WP_029687406.1 | -
Octadecenoate transport via proton symport | H+ [periplasm] + Octadecenoate (n-C18:1) [periplasm] => H+ [cytosol] + Octadecenoate (n-C18:1) [cytosol] | several | - | WP_029687406.1 | -
L phenylalanine reversible transport via proton symport | H+ [extracellular space] + L-Phenylalanine [extracellular space] <=> H+ [cytosol] + L-Phenylalanine [cytosol] | several | - | WP_029684641.1 | -
Phosphate transport via ABC system | ATP [cytosol] + H2O [cytosol] + Phosphate [extracellular space] => ADP [cytosol] + H+ [cytosol] + 2 Phosphate [cytosol] | several | 3.6.3.27 | WP_029685255.1 and WP_029685256.1 and WP_029685257.1 and WP_029685258.1 | -
Phosphate transport in/out via three Na+ symporter | 3 Sodium [extracellular space] + Phosphate [extracellular space] => 3 Sodium [cytosol] + Phosphate [cytosol] | several | - | WP_029686447.1 | -
L-proline transport via ABC system | ATP [cytosol] + H2O [cytosol] + L-Proline [extracellular space] => ADP [cytosol] + H+ [cytosol] + Phosphate [cytosol] + L-Proline [cytosol] | several | - | WP_029687195.1 and WP_029687197.1 and WP_029687199.1 | -
Putrescine transport via ABC system | ATP [cytosol] + H2O [cytosol] + Putrescine [extracellular space] => ADP [cytosol] + H+ [cytosol] + Phosphate [cytosol] + Putrescine [cytosol] | several | 3.6.3.31 | WP_029686217.1 and WP_029686218.1 and WP_029686220.1 and WP_029686221.1 | -
Agmatine/putrescine antiporter (periplasm) | Putrescine [cytosol] + Agmatine [periplasm] <=> Agmatine [cytosol] + Putrescine [periplasm] | several | - | WP_029686048.1 | -
L serine reversible transport via proton symport | H+ [extracellular space] + L-Serine [extracellular space] <=> H+ [cytosol] + L-Serine [cytosol] | several | - | WP_029685951.1 | -
SKMt2 | H+ [extracellular space] + Shikimate [extracellular space] <=> H+ [cytosol] + Shikimate [cytosol] | several | - | WP_029685926.1 | -
Sulfate transport in via proton symport | H+ [extracellular space] + Sulfate [extracellular space] => H+ [cytosol] + Sulfate [cytosol] | several | - | WP_029686949.1 | -
Spermidine transport via ABC system | ATP [cytosol] + H2O [cytosol] + Spermidine [extracellular space] => ADP [cytosol] + H+ [cytosol] + Phosphate [cytosol] + Spermidine [cytosol] | several | 3.6.3.31 | WP_029686217.1 and WP_029686218.1 and WP_029686220.1 and WP_029686221.1 | -
Sulfur diffusion | Sulfur [extracellular space] <=> Sulfur [cytosol] | several | - | none (spontaneous) | -
Sulfate transport via ABC system | ATP [cytosol] + H2O [cytosol] + Sulfate [extracellular space] => ADP [cytosol] + H+ [cytosol] + Phosphate [cytosol] + Sulfate [cytosol] | several | 3.6.3.25 | (WP_029684745.1 and WP_029684747.1 and WP_051150805.1 and WP_051150806.1) or (WP_029684745.1 and WP_029684747.1 and WP_029685074.1 and WP_051150806.1 and WP_051150807.1) | -
Taurine transport via ABC system | ATP [cytosol] + H2O [cytosol] + Taurine [extracellular space] => ADP [cytosol] + H+ [cytosol] + Phosphate [cytosol] + Taurine [cytosol] | several | 3.6.3.36 | WP_029686973.1 and WP_029686975.1 and WP_051150971.1 | -
Thiamine transport via ABC system | ATP [cytosol] + H2O [cytosol] + Thiamin [extracellular space] => ADP [cytosol] + H+ [cytosol] + Phosphate [cytosol] + Thiamin [cytosol] | several | - | WP_029684600.1 and WP_029684601.1 and WP_029684602.1 | -
Thymidine transport in via proton symport | H+ [extracellular space] + Thymidine [extracellular space] => H+ [cytosol] + Thymidine [cytosol] | several | - | WP_029684776.1 | -
L tryptophan reversible transport via proton symport | H+ [extracellular space] + L-Tryptophan [extracellular space] <=> H+ [cytosol] + L-Tryptophan [cytosol] | several | - | WP_029684641.1 | -
Thiosulfate transport via ABC system | ATP [cytosol] + H2O [cytosol] + Thiosulfate [extracellular space] => ADP [cytosol] + H+ [cytosol] + Phosphate [cytosol] + Thiosulfate [cytosol] | several | 3.6.3.25 | (WP_029684745.1 and WP_029684747.1 and WP_029685074.1 and WP_051150806.1) or (WP_029684745.1 and WP_029684747.1 and WP_051150805.1 and WP_051150806.1) | -
Tetradecanoate transport via proton symport | H+ [periplasm] + Tetradecanoate (n-C14:0) [periplasm] => H+ [cytosol] + Tetradecanoate (n-C14:0) [cytosol] | several | - | WP_071846666.1 | -
L tyrosine reversible transport via proton symport | H+ [extracellular space] + L-Tyrosine [extracellular space] <=> H+ [cytosol] + L-Tyrosine [cytosol] | several | - | WP_029684641.1 | -
Uracil transport in via proton symport | H+ [extracellular space] + Uracil [extracellular space] => H+ [cytosol] + Uracil [cytosol] | several | - | WP_029684715.1 or WP_051150837.1 | -
Urate permease | H+ [extracellular space] + Urate [extracellular space] <=> H+ [cytosol] + Urate [cytosol] | several | - | - | -
L valine reversible transport via proton symport | H+ [extracellular space] + L-Valine [extracellular space] <=> H+ [cytosol] + L-Valine [cytosol] | several | - | WP_029686388.1 | -
Xanthine transport in via proton symport | H+ [extracellular space] + Xanthine [extracellular space] => H+ [cytosol] + Xanthine [cytosol] | several | - | WP_029685249.1 | -
Zinc transport via ABC system | ATP [cytosol] + H2O [cytosol] + Zinc [extracellular space] => ADP [cytosol] + H+ [cytosol] + Phosphate [cytosol] + Zinc [cytosol] | several | 3.6.3.5 | WP_029685715.1 and WP_029685716.1 and WP_051150860.1 | -
Formate transport in via proton symport | Formate [extracellular space] + H+ [extracellular space] => Formate [cytosol] + H+ [cytosol] | several | - | WP_029685014.1 or WP_029686700.1 | -
Formate transport via diffusion | Formate [cytosol] => Formate [extracellular space] | several | - | WP_029685014.1 | -
Nitrite transport in via proton symport, reversible | H+ [extracellular space] + Nitrite [extracellular space] <=> H+ [cytosol] + Nitrite [cytosol] | several | - | WP_029684312.1 | -
Nitrate transport in via nitrite antiport | Nitrite [cytosol] + Nitrate [extracellular space] => Nitrate [cytosol] + Nitrite [extracellular space] | several | - | WP_029684312.1 | -

Genes: WP_029684703.1, WP_029684992.1, WP_029685942.1, WP_029686684.1, WP_029684776.1, WP_029684918.1, WP_029686048.1, WP_029686493.1, WP_029687331.1, WP_029687332.1, WP_029687333.1, WP_029687335.1, WP_029686485.1, WP_029684409.1, WP_051150907.1, WP_029684940.1, WP_029685660.1, WP_051150777.1, WP_029684961.1, WP_071846666.1, WP_029686396.1, WP_029687066.1, WP_029684955.1, WP_029684956.1, WP_029684957.1, WP_029685014.1, WP_029686700.1, WP_029684759.1, WP_029684760.1, WP_029686606.1, WP_029686608.1, WP_051150931.1, WP_029684340.1, WP_029685164.1, WP_029684399.1, WP_029684400.1, WP_029684401.1, WP_029686131.1, WP_038027269.1, WP_029685662.1, WP_029686701.1, WP_029686703.1, WP_029686356.1, WP_029686357.1, WP_029686358.1, WP_029685664.1, WP_029685346.1, WP_029685347.1, WP_029685348.1, WP_029685349.1, WP_029684383.1, WP_029687436.1, WP_029687437.1, WP_029687439.1, WP_029687440.1, WP_029684641.1, WP_029686388.1, WP_029684953.1, WP_029687275.1, WP_029685437.1, WP_029685230.1, WP_029685231.1, WP_029685232.1, WP_029684708.1, WP_029685514.1, WP_029685715.1, WP_029685716.1, WP_051150860.1, WP_029684578.1, WP_029684312.1, WP_029685895.1, WP_029687406.1, WP_029685255.1, WP_029685256.1, WP_029685257.1, WP_029685258.1, WP_029686447.1, WP_029687195.1, WP_029687197.1, WP_029687199.1, WP_029686217.1, WP_029686218.1, WP_029686220.1, WP_029686221.1, WP_029685951.1, WP_029685926.1, WP_029686949.1, WP_029684745.1, WP_029684747.1, WP_051150805.1, WP_051150806.1, WP_029685074.1, WP_051150807.1, WP_029686973.1, WP_029686975.1, WP_051150971.1, WP_029684600.1, WP_029684601.1, WP_029684602.1, WP_029684715.1, WP_051150837.1, WP_029685249.1